Solute transport > primary active transport > V-type ATPase complex
Zoysia japonica ssp. nagirizaki, MapMan bin assignment (PLAZA 5.0)

Identifier: 24.1.1
Parent bin: Solute transport > primary active transport
Child terms with annotated genes: Solute transport > primary active transport > V-type ATPase complex > membrane V0 subcomplex (14); Solute transport > primary active transport > V-type ATPase complex > peripheral V1 subcomplex (23); Solute transport > primary active transport > V-type ATPase complex > assembly factor (VMA21) (1)

Solute transport > primary active transport > V-type ATPase complex > membrane V0 subcomplex (14):
- Zjn_sc00031.1.g03330.1.am.mk
- Zjn_sc00067.1.g01960.1.sm.mkhc
- Zjn_sc00016.1.g06330.1.sm.mkhc
- Zjn_sc00040.1.g04400.1.sm.mkhc
- Zjn_sc00017.1.g03590.1.am.mk
- Zjn_sc00031.1.g02000.1.sm.mkhc
- Zjn_sc00037.1.g01610.1.sm.mkhc
- Zjn_sc00144.1.g00620.1.am.mkhc
- Zjn_sc00002.1.g07950.1.am.mkhc
- Zjn_sc00502.1.g00010.1.am.mk
- Zjn_sc00028.1.g01520.1.sm.mkhc
- Zjn_sc00037.1.g00440.1.am.mkhc
- Zjn_sc00097.1.g00910.1.am.mkhc
- Zjn_sc00036.1.g03560.1.sm.mkhc

Solute transport > primary active transport > V-type ATPase complex > peripheral V1 subcomplex (23):
Zjn_sc00077.1.g00620.1.am.mkhc Zjn_sc00037.1.g03400.1.sm.mkhc Zjn_sc00001.1.g07390.1.sm.mkhc Zjn_sc00023.1.g04380.1.sm.mkhc Zjn_sc00068.1.g03830.1.am.mkhc Zjn_sc00008.1.g06850.1.sm.mkhc Zjn_sc00012.1.g07380.1.sm.mk Zjn_sc00012.1.g00230.1.sm.mkhc Zjn_sc00045.1.g02970.1.sm.mkhc Zjn_sc00030.1.g01320.1.am.mkhc Zjn_sc00026.1.g00840.1.sm.mk Zjn_sc00068.1.g00250.1.sm.mkhc Zjn_sc00008.1.g11830.1.am.mkhc Zjn_sc00036.1.g00170.1.sm.mkhc Zjn_sc01283.1.g00010.1.sm.mkhc Zjn_sc00029.1.g00880.1.sm.mkhc Zjn_sc00066.1.g00330.1.am.mkhc Zjn_sc00023.1.g02230.1.am.mkhc Zjn_sc00063.1.g01100.1.sm.mk Zjn_sc00027.1.g00180.1.sm.mkhc Zjn_sc00012.1.g07390.1.sm.mk Zjn_sc00004.1.g11560.1.sm.mk Zjn_sc00008.1.g06840.1.am.mkhc

Solute transport > primary active transport > V-type ATPase complex > assembly factor (VMA21) (1):
Zjn_sc00010.1.g04590.1.es.mkhc
